# Lipid metabolism > glycerolipid biosynthesis > phosphatidylethanolamine > mitochondrial phosphatidylserine decarboxylation pathway > phosphatidylserine-transfer-dependent route > UPS2-Mdm35 phospholipid transfer complex > component Mdm35

Organism: Salvia bowleyana
Source: MapMan bin assignment (PLAZA 5.0)

Genes assigned to this bin (1):
- SalBow4G0322

Identifier: 5.2.4.3.1.1.2
Parent bin: Lipid metabolism > glycerolipid biosynthesis > phosphatidylethanolamine > mitochondrial phosphatidylserine decarboxylation pathway > phosphatidylserine-transfer-dependent route > UPS2-Mdm35 phospholipid transfer complex
